Urea cycle in Phyllobacterium pellucidum

Class: Nitrogen metabolism. Proteins placed by automatic annotation (unreviewed entries).

Sub-pathway: L-ornithine and urea from L-arginine
Step 1 of 1: arginase (EC 3.5.3.1). Genes: rocF (HQ945_00235, A0A849VNH5)
  L-arginine + H2O = urea + L-ornithine [RHEA:20569]
